Organism: Thellungiella parvula
Source: PlantRegMap
Method: promoter motif matches that lie in conserved elements or pass the FunTFBS conservation filter

Targets with a functional binding site (FunTFBS) (211):
Tp4g25510 Tp4g27680 Tp2g14520 Tp6g26140 Tp7g32480 Tp6g13630 Tp2g18970 Tp5g08510 Tp3g05990 Tp4g20430 Tp5g03550 Tp6g16390 Tp5g19750 Tp1g19190 Tp1g09710 Tp2g23970 Tp2g30450 Tp1g08000 Tp3g14510 Tp5g01250 Tp7g18010 Tp1g13220 Tp3g03250 Tp3g06000 Tp6g38580
Tp6g40490 Tp5g26500 Tp5g20520 Tp6g17990 Tp6g20090 Tp5g24680 Tp6g39450 Tp6g28120 Tp5g35090 Tp6g19020 Tp2g02780 Tp1g09540 Tp4g20760 Tp7g32040 Tp4g21640 Tp1g18660 Tp1g21170 Tp1g19010 Tp7g21510 Tp7g12340 Tp2g16520 Tp3g10440 Tp5g11810 Tp6g26980 Tp7g18290
Tp1g22670 Tp4g04120 Tp5g29140 Tp5g14550 Tp7g01380 Tp1g40280 Tp2g10330 Tp1g18190 Tp4g18200 Tp2g29450 Tp1g41190 Tp7g16870 Tp6g32580 Tp6g02100 Tp5g04270 Tp3g03490 Tp5g06650 Tp2g29150 Tp7g03970 Tp7g22830 Tp5g24110 Tp2g11900 Tp6g40660 Tp3g01810 Tp3g11670
Tp3g08360 Tp5g35080 Tp7g22230 Tp4g03060 Tp7g24860 Tp5g03690 Tp1g41480 Tp5g11590 Tp3g10610 Tp7g11500 Tp5g10140 Tp7g32120 Tp3g05910 Tp1g35860 Tp2g29500 Tp3g10050 Tp6g34910 Tp1g17820 Tp6g15240 Tp4g29050 Tp1g15770 Tp1g07780 Tp6g24420 Tp5g07940 Tp1g41840
Tp3g19070 Tp4g13880 Tp6g22910 Tp5g06080 Tp7g31730 Tp1g14430 Tp6g28900 Tp4g23010 Tp1g07480 Tp6g25040 Tp3g10100 Tp6g12990 Tp1g14580 Tp3g11900 Tp5g33200 Tp2g12930 Tp7g23580 Tp1g02420 Tp3g08070 Tp1g09700 Tp5g29260 Tp4g14920 Tp1g35210 Tp2g11830 Tp1g26320
Tp1g17490 Tp3g03340 Tp6g19900 Tp7g06870 Tp6g30970 Tp5g21000 Tp7g35470 Tp7g29030 Tp1g28350 Tp6g25840 Tp2g29120 Tp4g01300 Tp5g04260 Tp1g00360 Tp5g07730 Tp4g10000 Tp3g10820 Tp1g23640 Tp3g22200 Tp3g06480 Tp5g05020 Tp1g27580 Tp6g07010 Tp5g05990 Tp6g22600
Tp2g20980 Tp5g15650 Tp7g05910 Tp1g19180 Tp3g08060 Tp1g15400 Tp6g01880 Tp5g09480 Tp5g02960 Tp3g03330 Tp6g19910 Tp2g25830 Tp6g17980 Tp1g21690 Tp7g16360 Tp7g10090 Tp1g09400 Tp6g02820 Tp7g35800 Tp6g00830 Tp6g17520 Tp7g33770 Tp1g03770 Tp6g22900 Tp5g35170
Tp6g28500 Tp1g17830 Tp7g18480 Tp5g11320 Tp1g02960 Tp6g15590 Tp1g23070 Tp6g32590 Tp7g04430 Tp7g18490 Tp2g24970 Tp3g22330 Tp3g11440 Tp4g00880 Tp2g20620 Tp7g25960 Tp1g14600 Tp4g00870 Tp5g13690 Tp3g01740 Tp1g07820 Tp3g01270 Tp2g13570 Tp5g14050 Tp1g30140
Tp1g05570 Tp1g27980 Tp3g08000 Tp4g20840 Tp2g11840 Tp1g13250 Tp4g11270 Tp2g20630 Tp3g16620 Tp3g08410 Tp7g18310

Targets with a motif in a conserved element (710):
Tp1g00020, Tp1g00090, Tp1g00160, Tp1g00540, Tp1g00790, Tp1g01650, Tp1g01660, Tp1g01860, Tp1g02440, Tp1g02460, Tp1g02560, Tp1g02750, Tp1g02760, Tp1g02770, Tp1g02850, Tp1g03230, Tp1g04270, Tp1g04540, Tp1g04610, Tp1g04660, Tp1g05450, Tp1g05830, Tp1g06930, Tp1g07360, Tp1g07550,
Tp1g07880, Tp1g07890, Tp1g08320, Tp1g08350, Tp1g09750, Tp1g10700, Tp1g10960, Tp1g11130, Tp1g11290, Tp1g11700, Tp1g12120, Tp1g12390, Tp1g12700, Tp1g13210, Tp1g13360, Tp1g14240, Tp1g14280, Tp1g14290, Tp1g14740, Tp1g14870, Tp1g15220, Tp1g15750, Tp1g16190, Tp1g16450, Tp1g16500,
Tp1g16660, Tp1g16900, Tp1g17870, Tp1g18260, Tp1g18900, Tp1g19030, Tp1g19140, Tp1g19350, Tp1g19960, Tp1g20130, Tp1g21790, Tp1g22030, Tp1g22180, Tp1g23120, Tp1g23420, Tp1g23670, Tp1g24390, Tp1g24670, Tp1g25130, Tp1g25270, Tp1g26980, Tp1g26990, Tp1g27080, Tp1g27100, Tp1g27680,
Tp1g28240, Tp1g28400, Tp1g28510, Tp1g28550, Tp1g28770, Tp1g28860, Tp1g28870, Tp1g29050, Tp1g29390, Tp1g32110, Tp1g33540, Tp1g34120, Tp1g34200, Tp1g35240, Tp1g35530, Tp1g35630, Tp1g35840, Tp1g36030, Tp1g36490, Tp1g37790, Tp1g38150, Tp1g38290, Tp1g38610, Tp1g38760, Tp1g38770,
Tp1g39060, Tp1g39070, Tp1g39320, Tp1g39490, Tp1g39900, Tp1g40960, Tp1g41460, Tp1g41780, Tp1g41820, Tp1g41890, Tp2g00240, Tp2g00510, Tp2g01480, Tp2g03490, Tp2g03500, Tp2g03890, Tp2g04520, Tp2g04560, Tp2g05090, Tp2g06100, Tp2g08590, Tp2g09140, Tp2g10290, Tp2g11240, Tp2g12390,
Tp2g12400, Tp2g12650, Tp2g12680, Tp2g13200, Tp2g13900, Tp2g14010, Tp2g14490, Tp2g15870, Tp2g16820, Tp2g16950, Tp2g17910, Tp2g18170, Tp2g18250, Tp2g19360, Tp2g19390, Tp2g20670, Tp2g20720, Tp2g20820, Tp2g21240, Tp2g22070, Tp2g22330, Tp2g22600, Tp2g22740, Tp2g22750, Tp2g23180,
Tp2g23660, Tp2g24160, Tp2g24180, Tp2g24270, Tp2g24430, Tp2g24830, Tp2g26430, Tp2g26710, Tp2g26730, Tp2g26860, Tp2g27310, Tp2g27630, Tp2g27710, Tp2g27800, Tp2g28050, Tp2g28190, Tp2g28510, Tp2g28540, Tp2g28570, Tp2g28770, Tp2g28800, Tp2g29430, Tp2g29780, Tp2g29800, Tp2g29880,
Tp2g30140, Tp2g30370, Tp2g30400, Tp2g30600, Tp2g30670, Tp3g00180, Tp3g00430, Tp3g00880, Tp3g01140, Tp3g01340, Tp3g01460, Tp3g01660, Tp3g02070, Tp3g02150, Tp3g02600, Tp3g02710, Tp3g02720, Tp3g03220, Tp3g03290, Tp3g03440, Tp3g03620, Tp3g03710, Tp3g04100, Tp3g04120, Tp3g04640,
Tp3g04790, Tp3g04880, Tp3g04970, Tp3g05000, Tp3g05140, Tp3g05200, Tp3g05210, Tp3g05220, Tp3g05820, Tp3g06070, Tp3g06370, Tp3g06840, Tp3g07060, Tp3g07070, Tp3g07250, Tp3g07800, Tp3g07960, Tp3g08020, Tp3g08230, Tp3g08240, Tp3g08340, Tp3g08490, Tp3g08500, Tp3g08660, Tp3g08870,
Tp3g08960, Tp3g08980, Tp3g09180, Tp3g09240, Tp3g09250, Tp3g09380, Tp3g09420, Tp3g10020, Tp3g10070, Tp3g10150, Tp3g10180, Tp3g10570, Tp3g11410, Tp3g11500, Tp3g11700, Tp3g12370, Tp3g12380, Tp3g13460, Tp3g13490, Tp3g14920, Tp3g15210, Tp3g15460, Tp3g15640, Tp3g15800, Tp3g16210,
Tp3g16230, Tp3g16280, Tp3g16430, Tp3g16520, Tp3g16550, Tp3g16730, Tp3g17170, Tp3g17280, Tp3g17420, Tp3g17560, Tp3g17870, Tp3g17880, Tp3g17910, Tp3g18030, Tp3g18060, Tp3g18690, Tp3g19210, Tp3g19320, Tp3g19410, Tp3g19740, Tp3g20360, Tp3g20460, Tp3g20680, Tp3g21120, Tp3g21420,
Tp3g21670, Tp3g21780, Tp3g22750, Tp3g23320, Tp3g24920, Tp3g27480, Tp3g28220, Tp3g28490, Tp3g28570, Tp3g29900, Tp3g30310, Tp3g30410, Tp3g30510, Tp3g30590, Tp3g32240, Tp3g32250, Tp3g33050, Tp3g33060, Tp3g33480, Tp3g33570, Tp3g33780, Tp3g34050, Tp4g00300, Tp4g00470, Tp4g00700,
Tp4g00790, Tp4g01040, Tp4g01280, Tp4g01400, Tp4g01430, Tp4g01640, Tp4g02090, Tp4g02790, Tp4g02830, Tp4g03070, Tp4g03100, Tp4g03420, Tp4g04970, Tp4g05180, Tp4g05210, Tp4g05560, Tp4g05980, Tp4g08770, Tp4g09790, Tp4g10330, Tp4g11420, Tp4g12500, Tp4g12760, Tp4g13390, Tp4g13470,
Tp4g13620, Tp4g13680, Tp4g13690, Tp4g13700, Tp4g14060, Tp4g14200, Tp4g14330, Tp4g14500, Tp4g14830, Tp4g14930, Tp4g15480, Tp4g15940, Tp4g15950, Tp4g16220, Tp4g16720, Tp4g16730, Tp4g17070, Tp4g18450, Tp4g18900, Tp4g19170, Tp4g19560, Tp4g19590, Tp4g20000, Tp4g20300, Tp4g20550,
Tp4g20660, Tp4g21150, Tp4g21270, Tp4g21440, Tp4g21490, Tp4g21830, Tp4g22080, Tp4g22300, Tp4g22740, Tp4g22770, Tp4g23090, Tp4g23100, Tp4g23710, Tp4g23920, Tp4g24890, Tp4g25250, Tp4g25460, Tp4g25470, Tp4g26070, Tp4g26490, Tp4g26630, Tp4g26680, Tp4g26820, Tp4g27350, Tp4g27550,
Tp4g27820, Tp4g28300, Tp4g28920, Tp4g28960, Tp4g29310, Tp4g29450, Tp5g00030, Tp5g00090, Tp5g00290, Tp5g00360, Tp5g00420, Tp5g00460, Tp5g00890, Tp5g01030, Tp5g01790, Tp5g02280, Tp5g02480, Tp5g02810, Tp5g03060, Tp5g03730, Tp5g04220, Tp5g04830, Tp5g05130, Tp5g05230, Tp5g05390,
Tp5g05800, Tp5g06100, Tp5g06990, Tp5g07210, Tp5g07550, Tp5g07800, Tp5g07830, Tp5g08380, Tp5g08400, Tp5g08470, Tp5g08530, Tp5g09080, Tp5g09320, Tp5g10000, Tp5g10210, Tp5g11710, Tp5g11730, Tp5g12100, Tp5g12670, Tp5g12710, Tp5g12900, Tp5g12980, Tp5g13120, Tp5g13170, Tp5g13290,
Tp5g14120, Tp5g14300, Tp5g14420, Tp5g14490, Tp5g14980, Tp5g15750, Tp5g15770, Tp5g15960, Tp5g16180, Tp5g17110, Tp5g17130, Tp5g17930, Tp5g19120, Tp5g19910, Tp5g21340, Tp5g22090, Tp5g22270, Tp5g22470, Tp5g22600, Tp5g23020, Tp5g23670, Tp5g23850, Tp5g24170, Tp5g25200, Tp5g25260,
Tp5g25460, Tp5g25780, Tp5g26150, Tp5g26310, Tp5g26380, Tp5g26480, Tp5g26530, Tp5g26660, Tp5g26710, Tp5g26790, Tp5g26850, Tp5g26970, Tp5g27150, Tp5g27160, Tp5g28010, Tp5g28020, Tp5g28380, Tp5g28490, Tp5g28650, Tp5g28750, Tp5g29010, Tp5g29040, Tp5g29450, Tp5g29550, Tp5g29600,
Tp5g29890, Tp5g29990, Tp5g30360, Tp5g30370, Tp5g30550, Tp5g30650, Tp5g30940, Tp5g31170, Tp5g31760, Tp5g31910, Tp5g32240, Tp5g32250, Tp5g32640, Tp5g33090, Tp5g33270, Tp5g33720, Tp5g33760, Tp5g34120, Tp5g34250, Tp5g34590, Tp5g34850, Tp5g35010, Tp5g35220, Tp5g35530, Tp5g35840,
Tp5g35950, Tp5g35980, Tp5g36020, Tp5g36040, Tp6g00300, Tp6g00740, Tp6g01010, Tp6g01540, Tp6g01720, Tp6g01730, Tp6g02290, Tp6g02400, Tp6g02670, Tp6g03110, Tp6g03920, Tp6g04140, Tp6g04810, Tp6g05660, Tp6g07560, Tp6g07700, Tp6g08030, Tp6g08390, Tp6g08400, Tp6g10940, Tp6g12400,
Tp6g12970, Tp6g13300, Tp6g13310, Tp6g13730, Tp6g13910, Tp6g14600, Tp6g14630, Tp6g15120, Tp6g15460, Tp6g15530, Tp6g15570, Tp6g16000, Tp6g16870, Tp6g17050, Tp6g17150, Tp6g17400, Tp6g17500, Tp6g18520, Tp6g18910, Tp6g19010, Tp6g19230, Tp6g19290, Tp6g19570, Tp6g19710, Tp6g19940,
Tp6g20690, Tp6g21080, Tp6g21830, Tp6g21960, Tp6g22340, Tp6g22370, Tp6g22580, Tp6g22590, Tp6g22750, Tp6g22800, Tp6g23360, Tp6g23520, Tp6g23760, Tp6g24200, Tp6g24730, Tp6g25120, Tp6g25330, Tp6g25360, Tp6g25750, Tp6g25800, Tp6g26120, Tp6g26510, Tp6g26600, Tp6g26820, Tp6g27270,
Tp6g27470, Tp6g27850, Tp6g27940, Tp6g28430, Tp6g29230, Tp6g29470, Tp6g29580, Tp6g29770, Tp6g29830, Tp6g30460, Tp6g30690, Tp6g31040, Tp6g31350, Tp6g31420, Tp6g32440, Tp6g32570, Tp6g33270, Tp6g33390, Tp6g34400, Tp6g34540, Tp6g34850, Tp6g34860, Tp6g34990, Tp6g35760, Tp6g36490,
Tp6g36500, Tp6g36510, Tp6g36670, Tp6g36860, Tp6g36920, Tp6g37050, Tp6g37170, Tp6g37210, Tp6g37230, Tp6g37260, Tp6g37320, Tp6g37950, Tp6g38020, Tp6g38100, Tp6g38110, Tp6g38180, Tp6g38190, Tp6g38320, Tp6g38950, Tp6g38960, Tp6g39170, Tp6g39720, Tp6g40310, Tp6g40800, Tp6g41030,
Tp6g41090, Tp7g00080, Tp7g00120, Tp7g00710, Tp7g03070, Tp7g03540, Tp7g03850, Tp7g04360, Tp7g07700, Tp7g11440, Tp7g11490, Tp7g12110, Tp7g12120, Tp7g12200, Tp7g13990, Tp7g14200, Tp7g14360, Tp7g14660, Tp7g14670, Tp7g14760, Tp7g15550, Tp7g15570, Tp7g16100, Tp7g16600, Tp7g16750,
Tp7g17220, Tp7g17900, Tp7g18020, Tp7g18180, Tp7g18640, Tp7g19880, Tp7g20340, Tp7g20470, Tp7g20890, Tp7g21400, Tp7g21540, Tp7g22140, Tp7g22220, Tp7g23050, Tp7g23130, Tp7g23660, Tp7g23720, Tp7g23750, Tp7g24020, Tp7g24230, Tp7g24270, Tp7g24700, Tp7g24850, Tp7g24870, Tp7g25020,
Tp7g25030, Tp7g25060, Tp7g25470, Tp7g25970, Tp7g26630, Tp7g27370, Tp7g28270, Tp7g28670, Tp7g28720, Tp7g28790, Tp7g28860, Tp7g29210, Tp7g30270, Tp7g30610, Tp7g31070, Tp7g31280, Tp7g31350, Tp7g31970, Tp7g32200, Tp7g33170, Tp7g33230, Tp7g33480, Tp7g33720, Tp7g34320, Tp7g34410,
Tp7g34900, Tp7g35120, Tp7g35550, Tp7g35870, Tp7g35880, Tp7g36160, Tp7g36880, Tp7g37130, Tp7g37220, Tp7g37450

Regulon: Tp4g13720 targets
